Coenzyme metabolism > S-adenosyl methionine (SAM) cycle > S-adenosyl homocysteine hydrolase (SAHH)
Beta vulgaris subsp. vulgaris, MapMan bin assignment (MapMan store resource 534)

Identifier: 7.3.2
Parent bin: Coenzyme metabolism > S-adenosyl methionine (SAM) cycle

Genes assigned to this bin (1):
- bv3_065500_omra
